# Coenzyme metabolism > iron-sulfur cluster assembly machinery > cytosolic CIA system

Organism: Tarenaya hassleriana
Source: MapMan bin assignment (PLAZA 5.0)

Coenzyme metabolism > iron-sulfur cluster assembly machinery > cytosolic CIA system > assembly phase (5):
THA.LOC104802387, THA.LOC104802853, THA.LOC104820751, THA.LOC104820947, THA.LOC104820980

Coenzyme metabolism > iron-sulfur cluster assembly machinery > cytosolic CIA system > transfer phase (4):
THA.LOC104809828 THA.LOC104816391 THA.LOC104821912 THA.LOC104826743

Identifier: 7.11.3
Parent bin: Coenzyme metabolism > iron-sulfur cluster assembly machinery
Child terms with annotated genes: Coenzyme metabolism > iron-sulfur cluster assembly machinery > cytosolic CIA system > assembly phase (5); Coenzyme metabolism > iron-sulfur cluster assembly machinery > cytosolic CIA system > transfer phase (4)
